# Coenzyme metabolism > iron-sulfur cluster assembly machinery > plastidial SUF system > assembly phase > SUF-SE sulfur transfer complex > component SUF-E1

Organism: Cardamine hirsuta
Source: MapMan bin assignment (PLAZA 5.0)

Genes assigned to this bin (1):
- CARHR234090

Identifier: 7.11.1.1.2.2
Parent bin: Coenzyme metabolism > iron-sulfur cluster assembly machinery > plastidial SUF system > assembly phase > SUF-SE sulfur transfer complex
